One subsystem of EMBL GEMs Patulibacter minatonensis DSM 18081, a genome-scale metabolic model of Patulibacter minatonensis DSM 18081: 8 reactions and 3 genes.
The model file names no subsystems; reactions are grouped by the subsystem or pathway that their identifiers have in BiGG, VMH, KEGG or MetaCyc, so a group may be only a fragment of its pathway.

- O2 + Ethanesulfonate + Flavin mononucleotide reduced => Acetaldehyde + FMN + H+ + H2O + Sulfite in the cytosol. FMN dependent monooxygenase  ethanesulfonate, encoded by WP_026910013.1.
- 4 H+ + 3 Nicotinamide adenine dinucleotide phosphate - reduced + Sulfite => 3 H2O + Hydrogen sulfide + 3 Nicotinamide adenine dinucleotide phosphate in the cytosol. Sulfite reductase  NADPH2 (EC 1.8.1.2), encoded by WP_026910134.1 or WP_084269694.1.
- Methanesulfonate + O2 + Flavin mononucleotide reduced => Formaldehyde + FMN + H+ + H2O + Sulfite in the cytosol. FmnRD dependent monooxygenase  methanesulfonate, encoded by WP_026910013.1.
- O2 + Butanesulfonate + Flavin mononucleotide reduced => Butanal + FMN + H+ + H2O + Sulfite in the cytosol. FMN dependent monooxygenase  butanesulfonate, encoded by WP_026910013.1.
- O2 + Flavin mononucleotide reduced + Hexanesulfonate => FMN + H+ + H2O + Sulfite + Hexanal in the cytosol. FMN dependent monooxygenase  hexanesulfonate, encoded by WP_026910013.1.
- O2 + Taurine + Flavin mononucleotide reduced => FMN + H+ + H2O + Sulfite + Aminoacetaldehyde in the cytosol. FMN dependent monooxygenase  taurine, encoded by WP_026910013.1.
- O2 + Flavin mononucleotide reduced + Sulfoacetate => FMN + Glyoxylate + H+ + H2O + Sulfite in the cytosol. FMN dependent monooxygenase  sulfoacetate, encoded by WP_026910013.1.
- O2 + Flavin mononucleotide reduced + Isethionate => FMN + Glycolaldehyde + H+ + H2O + Sulfite in the cytosol. FMN dependent monooxygenase  isethionate, encoded by WP_026910013.1.

Subsystem: Phosphate and sulfur